Carbohydrate-active enzymes of one genome, by CAZy family (locus or protein name [GenBank protein]).
Glycoside Hydrolases (GH) in 256 proteins; GlycosylTransferases (GT) in 99 proteins; Polysaccharide Lyases (PL) in 15 proteins; Carbohydrate Esterases (CE) in 26 proteins; Auxiliary Activitys (AA) in 5 proteins; Carbohydrate-Binding Modules (CBM) in 146 proteins

GH1 (6): B737_7998 (BglB) [AGT88659.1]; B737_2418 (BglB) [AGT83082.1]; B737_5136 (BglB) [AGT85800.1]; B737_0084 (BglB) [AGT80749.1]; B737_8241 (BglB) [AGT88902.1]; B737_3813 (BglB) [AGT84477.1]
GH2 (10): B737_7299 [AGT87960.1]; B737_1636 [AGT82300.1]; B737_4542 (LacZ) [AGT85206.1]; B737_3097 (LacZ) [AGT83761.1]; B737_3381 [AGT84045.1]; B737_3700 [AGT84364.1]; B737_4482 (LacZ) [AGT85146.1]; B737_1299 [AGT81963.1]; B737_7711 (LacZ) [AGT88372.1]; B737_3669 [AGT84333.1]
GH2+CBM2 (1): B737_5007 [AGT85671.1]
GH2+CBM35 (1): B737_6008 [AGT86672.1]
GH2+CBMnc+GH2 (1): B737_5640 (LacZ) [AGT86304.1]
GH3 (12): B737_4313 (NagZ) [AGT84977.1]; B737_0937 [AGT81601.1]; B737_8484 [AGT89144.1]; B737_8676 [AGT89336.1]; B737_1288 [AGT81952.1]; B737_7157 [AGT87819.1]; B737_1706 (BglX) [AGT82370.1]; B737_8004 [AGT88665.1]; B737_4452 (BglX) [AGT85116.1]; B737_7268 (BglX) [AGT87929.1]; B737_7462 [AGT88123.1]; B737_3954 [AGT84618.1]
GH3+CBM6 (1): B737_4296 [AGT84960.1]
GH4 (3): B737_1151 (CelF) [AGT81815.1]; B737_3867 (GalA) [AGT84531.1]; B737_1336 (CelF) [AGT82000.1]
GH5 (3): B737_7271 [AGT87932.1]; B737_2653 [AGT83317.1]; B737_2348 [AGT83012.1]
GH5+CBM2 (1): B737_5130 [AGT85794.1]
GH6+CBM2 (1): B737_3943 [AGT84607.1]
GH8 (1): B737_1490 [AGT82154.1]
GH8+CBM2 (1): B737_5008 [AGT85672.1]
GH9+CBM3+CBM3 (1): B737_3885 [AGT84549.1]
GH10 (2): B737_5004 (XynA) [AGT85668.1]; B737_4460 (XynA) [AGT85124.1]
GH10+CBM13 (1): B737_6339 (XynA) [AGT87003.1]
GH10+CBM13+GH62 (1): B737_3947 [AGT84611.1]
GH10+CBM2 (2): B737_3957 (XynA) [AGT84621.1]; B737_3251 (XynA) [AGT83915.1]
GH11 (1): B737_1383 (XynA) [AGT82047.1]
GH12 (3): B737_3042 [AGT83706.1]; B737_3253 [AGT83917.1]; B737_0877 (fragment) [AGT81541.1]
GH13 (6): B737_3155 (MalZ) [AGT83819.1]; B737_6721 (MalZ) [AGT87384.1]; B737_2566 (TreY) [AGT83230.1]; B737_2570 [AGT83234.1]; B737_6814 (MalZ) [AGT87477.1]; B737_2569 [AGT83233.1]
GH15 (7): B737_8540 (OtsB) [AGT89200.1]; B737_4536 [AGT85200.1]; B737_5814 [AGT86478.1]; B737_8439 [AGT89099.1]; B737_1395 [AGT82059.1]; B737_5659 [AGT86323.1]; B737_3854 [AGT84518.1]
GH16 (1): B737_5003 [AGT85667.1]
GH16+CBM13 (1): B737_8249 [AGT88910.1]
GH16+CBM6 (1): B737_0131 [AGT80796.1]
GH18 (6): B737_1609 [AGT82273.1]; B737_7407 [AGT88068.1]; B737_1031 [AGT81695.1]; B737_2867 [AGT83531.1]; B737_5497 (AtL) [AGT86161.1]; B737_2441 [AGT83105.1]
GH18+CBM16 (1): B737_4799 [AGT85463.1]
GH18+CBM5 (1): B737_6962 [AGT87625.1]
GH20 (4): B737_5985 [AGT86649.1]; B737_8139 [AGT88800.1]; B737_3278 (NagZ) [AGT83942.1]; B737_5006 [AGT85670.1]
GH20+CBM5 (1): B737_6576 [AGT87240.1]
GH25 (6): B737_8129 [AGT88790.1]; B737_8907 (AcM) [AGT89567.1]; B737_3689 [AGT84353.1]; B737_8906 [AGT89566.1]; B737_3578 (AcM) [AGT84242.1]; B737_5044 [AGT85708.1]
GH27 (3): B737_1734 (GalA) [AGT82398.1]; B737_8854 (GalA) (fragment) [AGT89514.1]; B737_1843 (fragment) [AGT82507.1]
GH27+CBM13 (5): B737_3367 (GalA) [AGT84031.1]; B737_7275 (GalA) [AGT87936.1]; B737_7707 (GalA) [AGT88368.1]; B737_1908 (GalA) [AGT82572.1]; B737_8855 (fragment) [AGT89515.1]
GH27+CBM35 (1): B737_6702 (GalA) [AGT87365.1]
GH27+CBM51 (2): B737_0852 (GalA) [AGT81516.1]; B737_3604 (GalA) [AGT84268.1]
GH28 (4): B737_7960 [AGT88621.1]; B737_7705 [AGT88366.1]; B737_4167 [AGT84831.1]; B737_1521 [AGT82185.1]
GH29 (2): B737_5166 [AGT85830.1]; B737_8529 [AGT89189.1]
GH29+CBM13 (2): B737_3255 [AGT83919.1]; B737_3060 [AGT83724.1]
GH29+CBM32 (1): B737_1523 [AGT82187.1]
GH30 (1): B737_2222 [AGT82886.1]
GH30+CBM13 (2): B737_8251 (SrfJ) [AGT88912.1]; B737_7371 [AGT88032.1]
GH31 (1): B737_4290 (YicI) [AGT84954.1]
GH33 (1): neuraminidase [AGT84773.1]
GH35 (2): B737_7372 (LacZ) [AGT88033.1]; B737_4386 (LacZ) [AGT85050.1]
GH35+CBM51 (1): B737_4335 [AGT84999.1]
GH36 (3): B737_4982 (GalA) [AGT85646.1]; B737_1838 (GalA) [AGT82502.1]; B737_3705 (GalA) [AGT84369.1]
GH39+CBM13 (2): B737_3262 [AGT83926.1]; B737_3886 [AGT84550.1]
GH43 (3): B737_4385 (AbnA) [AGT85049.1]; B737_3637 (AbnA) [AGT84301.1]; B737_3219 [AGT83883.1]
GH43+CBM13 (2): B737_2347 [AGT83011.1]; B737_3887 [AGT84551.1]
GH43+CBM6 (1): B737_3250 [AGT83914.1]
GH43+CBM61 (1): B737_5299 [AGT85963.1]
GH43+CBM91 (1): B737_6321 [AGT86985.1]
GH43+GH43 (1): B737_3304 [AGT83968.1]
GH44+CBM2 (2): B737_7716 [AGT88377.1]; B737_7709 [AGT88370.1]
GH46 (1): B737_6884 [AGT87547.1]
GH51 (3): B737_7373 (AbfA) [AGT88034.1]; B737_4347 (AbfA) [AGT85011.1]; B737_7334 [AGT87995.1]
GH51+CBM13 (1): B737_7713 [AGT88374.1]
GH53 (2): B737_3635 [AGT84299.1]; B737_7303 [AGT87964.1]
GH54+CBM13 (2): B737_3946 (AbfA) [AGT84610.1]; B737_3256 (AbfA) [AGT83920.1]
GH54+CBM42 (4): B737_3492 (AbfA) [AGT84156.1]; B737_3035 (AbfA) [AGT83699.1]; B737_1695 (AbfA) [AGT82359.1]; B737_3491 (AbfA) (fragment) [AGT84155.1]
GH57 (1): B737_1638 [AGT82302.1]
GH59+CBM13 (2): B737_3945 [AGT84609.1]; B737_6338 [AGT87002.1]
GH63 (2): B737_1524 [AGT82188.1]; B737_3041 [AGT83705.1]
GH64 (1): B737_1356 [AGT82020.1]
GH64+CBM6 (1): B737_3439 [AGT84103.1]
GH65 (1): B737_2947 [AGT83611.1]
GH67 (1): B737_4070 (AguA) [AGT84734.1]
GH73 (1): B737_8777 [AGT89437.1]
GH74+CBM2 (1): B737_5117 [AGT85781.1]
GH75 (1): B737_0545 [AGT81209.1]
GH75+CBM13 (1): B737_8250 (fragment) [AGT88911.1]
GH76 (2): B737_4196 [AGT84860.1]; B737_9005 [AGT89665.1]
GH77 (1): B737_2564 (MalQ) [AGT83228.1]
GH78 (4): B737_5698 [AGT86362.1]; B737_5706 [AGT86370.1]; B737_5693 [AGT86357.1]; B737_1099 [AGT81763.1]
GH87+CBM32 (2): B737_6805 [AGT87468.1]; B737_6806 [AGT87469.1]
GH88 (1): B737_1516 [AGT82180.1]
GH92 (7): B737_8214 [AGT88875.1]; B737_0975 [AGT81639.1]; B737_7773 [AGT88434.1]; B737_1588 [AGT82252.1]; B737_4590 [AGT85254.1]; B737_6667 [AGT87330.1]; B737_1587 (fragment) [AGT82251.1]
GH92+CBM32 (1): B737_6925 [AGT87588.1]
GH93 (1): B737_0576 [AGT81240.1]
GH95 (3): B737_5909 [AGT86573.1]; B737_5910 [AGT86574.1]; B737_4562 [AGT85226.1]
GH95+CBM13 (2): B737_3937 [AGT84601.1]; B737_5527 [AGT86191.1]
GH97 (1): B737_0853 (MalZ) [AGT81517.1]
GH105 (2): B737_1503 [AGT82167.1]; B737_1522 [AGT82186.1]
GH106 (1): B737_5699 (fragment) [AGT86363.1]
GH114 (1): B737_3871 [AGT84535.1]
GH115 (2): B737_4457 [AGT85121.1]; B737_3636 [AGT84300.1]
GH127 (1): B737_3371 [AGT84035.1]
GH128 (1): B737_3718 [AGT84382.1]
GH136 (1): B737_5298 [AGT85962.1]
GH136+CBM16 (1): B737_7714 [AGT88375.1]
GH141 (2): B737_1477 [AGT82141.1]; B737_5443 [AGT86107.1]
GH141+CBM13 (1): B737_3257 [AGT83921.1]
GH142 (1): B737_4045 [AGT84709.1]
GH146+CBM35 (1): B737_3374 [AGT84038.1]
GH146+CBMnc (1): B737_3940 [AGT84604.1]
GH154 (2): B737_5300 [AGT85964.1]; B737_3156 [AGT83820.1]
GH171 (1): B737_8677 [AGT89337.1]
GH184 (2): B737_4123 [AGT84787.1]; B737_1183 [AGT81847.1]
GHnc (9): B737_8077 [AGT88738.1]; B737_7548 [AGT88209.1]; B737_8123 [AGT88784.1]; B737_2457 [AGT83121.1]; B737_8944 [AGT89604.1]; B737_8071 [AGT88732.1]; B737_4666 (CwlA) [AGT85330.1]; B737_1487 [AGT82151.1]; B737_7154 [AGT87816.1]
GHnc+CBM13 (2): B737_7266 [AGT87927.1]; B737_5544 [AGT86208.1]
GHnc+CBM5 (1): B737_3282 [AGT83946.1]
GHnc+CBM50 (1): B737_8390 [AGT89051.1]
GT1 (21): B737_5434 [AGT86098.1]; B737_5346 [AGT86010.1]; B737_4553 [AGT85217.1]; B737_3910 [AGT84574.1]; B737_0905 [AGT81569.1]; B737_5333 [AGT85997.1]; B737_8965 [AGT89625.1]; B737_5347 [AGT86011.1]; B737_2822 [AGT83486.1]; B737_4432 [AGT85096.1]; B737_0638 [AGT81302.1]; B737_5357 [AGT86021.1]; B737_5348 [AGT86012.1]; B737_1496 [AGT82160.1]; B737_6363 [AGT87027.1]; B737_5354 [AGT86018.1]; B737_5353 [AGT86017.1]; B737_5345 [AGT86009.1]; B737_5349 [AGT86013.1]; B737_8571 [AGT89231.1]; B737_7509 (fragment) [AGT88170.1]
GT2 (26): B737_8774 [AGT89434.1]; B737_0228 [AGT80892.1]; B737_6657 [AGT87321.1]; B737_0324 [AGT80988.1]; B737_3962 [AGT84626.1]; B737_0753 (UgtP) [AGT81417.1]; B737_1008 (possible fragment) [AGT81672.1]; B737_1012 [AGT81676.1]; B737_7292 [AGT87953.1]; B737_4227 [AGT84891.1]; B737_7670 [AGT88331.1]; B737_8197 [AGT88858.1]; B737_4030 [AGT84694.1]; B737_0562 [AGT81226.1]; B737_5595 [AGT86259.1]; B737_4922 [AGT85586.1]; B737_0234 [AGT80898.1]; B737_5473 [AGT86137.1]; B737_4673 [AGT85337.1]; B737_1041 [AGT81705.1]; B737_7899 [AGT88560.1]; B737_4213 [AGT84877.1]; B737_8729 (ArnC) (fragment) [AGT89389.1]; B737_4226 [AGT84890.1]; B737_5472 [AGT86136.1]; B737_8770 [AGT89430.1]
GT2+GTnc (1): B737_1007 [AGT81671.1]
GT4 (25): B737_1005 [AGT81669.1]; B737_8222 [AGT88883.1]; B737_7419 [AGT88080.1]; B737_0454 [AGT81118.1]; B737_5259 [AGT85923.1]; B737_2189 [AGT82853.1]; B737_1010 [AGT81674.1]; B737_1009 [AGT81673.1]; B737_0118 [AGT80783.1]; B737_0555 [AGT81219.1]; B737_8215 [AGT88876.1]; B737_1635 [AGT82299.1]; B737_4282 [AGT84946.1]; B737_0514 [AGT81178.1]; B737_5532 [AGT86196.1]; B737_7832 [AGT88493.1]; B737_7288 [AGT87949.1]; B737_4409 [AGT85073.1]; B737_4228 [AGT84892.1]; B737_7289 [AGT87950.1]; B737_0547 [AGT81211.1]; B737_1040 [AGT81704.1]; B737_7284 [AGT87945.1]; B737_0513 [AGT81177.1]; B737_0199 [AGT80864.1]
GT4+GT2 (1): B737_5047 [AGT85711.1]
GT4+GT4 (1): B737_0115 [AGT80780.1]
GT9 (2): B737_4212 [AGT84876.1]; B737_4219 [AGT84883.1]
GT20 (1): B737_8539 (OtsA) [AGT89199.1]
GT28 (1): B737_6161 (MurG) [AGT86825.1]
GT35 (1): B737_1595 (GlgP) [AGT82259.1]
GT39 (1): B737_8134 [AGT88795.1]
GT51 (4): B737_8719 [AGT89379.1]; B737_9151 (PbP) [AGT89811.1]; B737_2996 [AGT83660.1]; B737_9150 (MrcB) [AGT89810.1]
GT53 (1): B737_6952 [AGT87615.1]
GT81 (2): B737_2755 [AGT83419.1]; B737_1047 [AGT81711.1]
GT87 (5): B737_4421 [AGT85085.1]; B737_0988 [AGT81652.1]; B737_8332 [AGT88993.1]; B737_0987 [AGT81651.1]; B737_2058 [AGT82722.1]
GT119 (2): B737_6162 (FtsW) [AGT86826.1]; B737_0052 (FtsW) [AGT80717.1]
GT121 (1): B737_7283 [AGT87944.1]
GTnc (1): B737_4229 [AGT84893.1]
PL1 (1): B737_4382 (PeL) [AGT85046.1]
PL3 (1): B737_4383 (PeL) [AGT85047.1]
PL6 (1): B737_1785 (AlgL) [AGT82449.1]
PL7 (1): B737_4056 [AGT84720.1]
PL8 (1): B737_5886 [AGT86550.1]
PL9 (2): B737_7298 (PeL) [AGT87959.1]; B737_7720 [AGT88381.1]
PL11 (1): B737_7300 [AGT87961.1]
PL26 (1): B737_7309 [AGT87970.1]
PL33 (1): B737_3161 [AGT83825.1]
PL38 (2): B737_5935 [AGT86599.1]; B737_0327 [AGT80991.1]
PL42 (1): B737_7323 [AGT87984.1]
PLnc (1): B737_0552 [AGT81216.1]
CE1 (4): B737_3693 [AGT84357.1]; B737_7349 [AGT88010.1]; B737_5865 [AGT86529.1]; B737_4003 [AGT84667.1]
CE1+GH10+CBM2 (1): B737_5799 (XynA) [AGT86463.1]
CE3 (1): B737_7350 [AGT88011.1]
CE3+CBM13 (2): B737_3254 [AGT83918.1]; B737_3703 [AGT84367.1]
CE3+CBM2 (1): B737_3252 [AGT83916.1]
CE3+GH5+CBM2 (1): B737_7302 [AGT87963.1]
CE4 (3): B737_1384 [AGT82048.1]; B737_5897 [AGT86561.1]; B737_4459 (fragment) [AGT85123.1]
CE5 (1): B737_3333 (fragment) [AGT83997.1]
CE8 (1): B737_4384 [AGT85048.1]
CE9 (1): B737_8984 (NagA) [AGT89644.1]
CE12 (3): B737_7310 [AGT87971.1]; B737_7301 [AGT87962.1]; B737_3634 [AGT84298.1]
CE14 (4): B737_7969 [AGT88630.1]; B737_7904 [AGT88565.1]; B737_0139 [AGT80804.1]; B737_6907 [AGT87570.1]
CEnc (1): B737_3638 [AGT84302.1]
CEnc+CBM13 (2): B737_3938 [AGT84602.1]; B737_3259 [AGT83923.1]
AA10 (3): B737_3436 (CpbD) [AGT84100.1]; B737_1398 [AGT82062.1]; B737_3081 (CpbD) [AGT83745.1]
AA10+CBM12 (1): B737_9025 (CpbD) [AGT89685.1]
AA10+CBM2 (1): B737_5126 (CpbD) [AGT85790.1]
CBM2 (7): B737_5748 [AGT86412.1]; B737_3165 [AGT83829.1]; B737_4193 [AGT84857.1]; B737_4044 [AGT84708.1]; B737_5123 [AGT85787.1]; B737_5552 [AGT86216.1]; B737_3166 [AGT83830.1]
CBM2+GH18 (3): B737_4989 [AGT85653.1]; B737_0274 [AGT80938.1]; B737_0273 [AGT80937.1]
CBM2+GH43+CBM91 (1): B737_3248 [AGT83912.1]
CBM2+GH48 (1): B737_5131 [AGT85795.1]
CBM2+GH5 (2): B737_4049 [AGT84713.1]; B737_8016 [AGT88677.1]
CBM2+GH6 (1): B737_5129 [AGT85793.1]
CBM2+PL31 (1): B737_4338 [AGT85002.1]
CBM4+GH9+CBM2 (1): B737_7274 [AGT87935.1]
CBM5 (1): B737_1036 [AGT81700.1]
CBM12 (1): B737_8012 [AGT88673.1]
CBM12+CBM12+GH19 (1): B737_8010 [AGT88671.1]
CBM13 (10): B737_3639 [AGT84303.1]; B737_3670 [AGT84334.1]; B737_7712 [AGT88373.1]; B737_3372 [AGT84036.1]; B737_1397 [AGT82061.1]; B737_5465 [AGT86129.1]; B737_1289 [AGT81953.1]; B737_3373 [AGT84037.1]; B737_7706 [AGT88367.1]; B737_5387 [AGT86051.1]
CBM13+CBM32 (1): B737_1322 [AGT81986.1]
CBM13+GH18 (1): B737_8252 [AGT88913.1]
CBM13+GH26 (1): B737_3702 [AGT84366.1]
CBM13+GH54 (1): B737_3261 (AbfA) [AGT83925.1]
CBM13+GH55 (1): B737_1460 [AGT82124.1]
CBM13+GH62 (3): B737_4758 (AbfA) [AGT85422.1]; B737_2877 (AbfA) [AGT83541.1]; B737_7708 (AbfA) [AGT88369.1]
CBM13+GH74 (1): B737_8369 [AGT89030.1]
CBM16+GH18 (2): B737_1543 [AGT82207.1]; B737_7469 [AGT88130.1]
CBM32 (5): B737_1330 [AGT81994.1]; B737_6388 [AGT87052.1]; B737_0059 [AGT80724.1]; B737_1865 (PhoA) [AGT82529.1]; B737_5186 [AGT85850.1]
CBM32+CBM32+GH16 (1): B737_5189 [AGT85853.1]
CBM32+CBM32+GH2 (1): B737_4414 [AGT85078.1]
CBM32+CBM32+GH3 (1): B737_5187 (BglX) [AGT85851.1]
CBM32+CBM32+GH87 (1): B737_4560 [AGT85224.1]
CBM32+GH158 (1): B737_4500 [AGT85164.1]
CBM32+GH55 (1): B737_5190 [AGT85854.1]
CBM32+GH92 (1): B737_4591 [AGT85255.1]
CBM35 (2): B737_2760 [AGT83424.1]; B737_4076 [AGT84740.1]
CBM35+CBM35+GH31 (1): B737_4497 [AGT85161.1]
CBM48+GH13 (5): B737_2568 (GlgX) [AGT83232.1]; B737_3029 (GlgX) [AGT83693.1]; B737_2572 (GlgB) [AGT83236.1]; B737_2565 (GlgX) [AGT83229.1]; B737_2567 [AGT83231.1]
CBM56+GH55 (1): B737_8533 [AGT89193.1]
CBM63 (1): B737_3920 [AGT84584.1]
CBM67+CBM67+GH78 (1): B737_5049 [AGT85713.1]
CBM67+GH78 (1): B737_3622 [AGT84286.1]
CBMnc (3): B737_5091 [AGT85755.1]; B737_6301 [AGT86965.1]; B737_3530 [AGT84194.1]
CBMnc+CBMnc (1): B737_3540 [AGT84204.1]

Together, these records describe Amycolatopsis mediterranei RB.